Organism: Triticum dicoccoides
Source: MapMan bin assignment (PLAZA 5.0)

Genes assigned to this bin (2):
- TRIDC5AG048370
- LOC119311334 (DNA-(apurinic or apyrimidinic site) endonuclease 2-like)

MapMan bin: DNA damage response > base excision repair (BER) > apurinic/apyrimidinic (AP) endonuclease activities > AP-endonuclease (APE2)
Identifier: 14.5.10.2
Parent bin: DNA damage response > base excision repair (BER) > apurinic/apyrimidinic (AP) endonuclease activities
